D-alanine biosynthesis in Thetidibacter halocola

Class: Amino-acid biosynthesis. Proteins placed by automatic annotation (unreviewed entries).

Sub-pathway: D-alanine from L-alanine
Step 1 of 1: alanine racemase (EC 5.1.1.1). Genes: alr (KB874_02000, A0A8J7WCJ3)
  L-alanine = D-alanine [RHEA:20249]
